Pathway: Peptidoglycan biosynthesis - Moraxella haemolytica
KEGG pathway mhac00550
Organism: Moraxella haemolytica (Prokaryotes > Bacteria > other Gammaproteobacteria > Moraxella)
Projected from a reference pathway through KEGG orthologs, so not all of it need apply to this organism.
Class: Metabolism > Glycan biosynthesis and metabolism

Peptidoglycan is a macromolecule made of long aminosugar strands cross-linked by short peptides. It forms the cell wall in bacteria surrounding the cytoplasmic membrane. The glycan strands are typically comprised of repeating N-acetylglucosamine (GlcNAc) and N-acetylmuramic acid (MurNAc) disaccharides. Each MurNAc is linked to a peptide of three to five amino acid residues. Disaccharide subunits are first assembled on the cytoplasmic side of the bacterial membrane on a polyisoprenoid anchor (lipid I and II). Polymerization of disaccharide subunits by transglycosylases and cross-linking of glycan strands by transpeptidases occur on the other side of the membrane. Bacterial cell wall biosynthesis inhibitors form a major class of antibiotics.

Reactions:
  UDP-N-acetyl-alpha-D-glucosamine => UDP-N-acetyl-3-(1-carboxyvinyl)-D-glucosamine. Phosphoenolpyruvate + UDP-N-acetyl-alpha-D-glucosamine <=> UDP-N-acetyl-3-(1-carboxyvinyl)-D-glucosamine + Orthophosphate (R00660, EC 2.5.1.7). Catalysed by UDP-N-acetylglucosamine 1-carboxyvinyltransferase: murA (LU276_08745).
  UDP-N-acetyl-3-(1-carboxyvinyl)-D-glucosamine => UDP-N-acetylmuramate. UDP-N-acetylmuramate + NAD+ <=> UDP-N-acetyl-3-(1-carboxyvinyl)-D-glucosamine + NADH + H+ (R03191, EC 1.3.1.98). Catalysed by UDP-N-acetylmuramate dehydrogenase: murB (LU276_02995).
  UDP-N-acetylmuramate => UDP-N-acetylmuramoyl-L-alanine. ATP + UDP-N-acetylmuramate + L-Alanine <=> ADP + Orthophosphate + UDP-N-acetylmuramoyl-L-alanine (R03193, EC 6.3.2.8). Catalysed by UDP-N-acetylmuramate--alanine ligase: murC (LU276_07545).
  UDP-N-acetylmuramoyl-L-alanine => UDP-N-acetylmuramoyl-L-alanyl-D-glutamate. ATP + UDP-N-acetylmuramoyl-L-alanine + D-Glutamate <=> ADP + Orthophosphate + UDP-N-acetylmuramoyl-L-alanyl-D-glutamate (R02783, EC 6.3.2.9). Catalysed by UDP-N-acetylmuramoylalanine--D-glutamate ligase: murD (LU276_08005).
  UDP-N-acetylmuramoyl-L-alanyl-gamma-D-glutamyl-L-lysine + D-Alanyl-D-alanine => UDPMurNAc(oyl-L-Ala-D-gamma-Glu-L-Lys-D-Ala-D-Ala). ATP + UDP-N-acetylmuramoyl-L-alanyl-gamma-D-glutamyl-L-lysine + D-Alanyl-D-alanine <=> ADP + Orthophosphate + UDPMurNAc(oyl-L-Ala-D-gamma-Glu-L-Lys-D-Ala-D-Ala) (R04573, EC 6.3.2.10). Catalysed by UDP-N-acetylmuramoyl-tripeptide--D-alanyl-D-alanine ligase: LU276_08780.
  UDPMurNAc(oyl-L-Ala-D-gamma-Glu-L-Lys-D-Ala-D-Ala) + di-trans,poly-cis-Undecaprenyl phosphate => MurAc(oyl-L-Ala-D-gamma-Glu-L-Lys-D-Ala-D-Ala)-diphospho-undecaprenol. UDPMurNAc(oyl-L-Ala-D-gamma-Glu-L-Lys-D-Ala-D-Ala) + di-trans,poly-cis-Undecaprenyl phosphate <=> UMP + MurAc(oyl-L-Ala-D-gamma-Glu-L-Lys-D-Ala-D-Ala)-diphospho-undecaprenol (R05629, EC 2.7.8.13). Catalysed by phospho-N-acetylmuramoyl-pentapeptide-transferase: mraY (LU276_08775).
  MurAc(oyl-L-Ala-D-gamma-Glu-L-Lys-D-Ala-D-Ala)-diphospho-undecaprenol => Undecaprenyl-diphospho-N-acetylmuramoyl-(N-acetylglucosamine)-L-alanyl-gamma-D-glutamyl-L-lysyl-D-alanyl-D-alanine. MurAc(oyl-L-Ala-D-gamma-Glu-L-Lys-D-Ala-D-Ala)-diphospho-undecaprenol + UDP-N-acetyl-alpha-D-glucosamine <=> Undecaprenyl-diphospho-N-acetylmuramoyl-(N-acetylglucosamine)-L-alanyl-gamma-D-glutamyl-L-lysyl-D-alanyl-D-alanine + UDP (R05662, EC 2.4.1.227). Catalysed by UDP-N-acetylglucosamine--N-acetylmuramyl-(pentapeptide) pyrophosphoryl-undecaprenol N-acetylglucosamine transferase: murG (LU276_07555).
  UDP-N-acetylmuramoyl-L-alanyl-D-glutamate => UDP-N-acetylmuramoyl-L-alanyl-gamma-D-glutamyl-meso-2,6-diaminopimelate. ATP + UDP-N-acetylmuramoyl-L-alanyl-D-glutamate + meso-2,6-Diaminoheptanedioate <=> ADP + Orthophosphate + UDP-N-acetylmuramoyl-L-alanyl-gamma-D-glutamyl-meso-2,6-diaminopimelate (R02788, EC 6.3.2.13). Catalysed by UDP-N-acetylmuramoyl-L-alanyl-D-glutamate--2,6-diaminopimelate ligase: LU276_08785.
  UDP-N-acetylmuramoyl-L-alanyl-gamma-D-glutamyl-meso-2,6-diaminopimelate + D-Alanyl-D-alanine => UDP-N-acetylmuramoyl-L-alanyl-D-glutamyl-6-carboxy-L-lysyl-D-alanyl-D-alanine. ATP + UDP-N-acetylmuramoyl-L-alanyl-gamma-D-glutamyl-meso-2,6-diaminopimelate + D-Alanyl-D-alanine <=> ADP + Orthophosphate + UDP-N-acetylmuramoyl-L-alanyl-D-glutamyl-6-carboxy-L-lysyl-D-alanyl-D-alanine (R04617, EC 6.3.2.10). Catalysed by UDP-N-acetylmuramoyl-tripeptide--D-alanyl-D-alanine ligase: LU276_08780.
  UDP-N-acetylmuramoyl-L-alanyl-D-glutamyl-6-carboxy-L-lysyl-D-alanyl-D-alanine + di-trans,poly-cis-Undecaprenyl phosphate => Undecaprenyl-diphospho-N-acetylmuramoyl-L-alanyl-D-glutamyl-meso-2,6-diaminopimeloyl-D-alanyl-D-alanine. UDP-N-acetylmuramoyl-L-alanyl-D-glutamyl-6-carboxy-L-lysyl-D-alanyl-D-alanine + di-trans,poly-cis-Undecaprenyl phosphate <=> UMP + Undecaprenyl-diphospho-N-acetylmuramoyl-L-alanyl-D-glutamyl-meso-2,6-diaminopimeloyl-D-alanyl-D-alanine (R05630, EC 2.7.8.13). Catalysed by phospho-N-acetylmuramoyl-pentapeptide-transferase: mraY.
  Undecaprenyl-diphospho-N-acetylmuramoyl-L-alanyl-D-glutamyl-meso-2,6-diaminopimeloyl-D-alanyl-D-alanine => Undecaprenyl-diphospho-N-acetylmuramoyl-(N-acetylglucosamine)-L-alanyl-D-glutamyl-meso-2,6-diaminopimeloyl-D-alanyl-D-alanine. Undecaprenyl-diphospho-N-acetylmuramoyl-L-alanyl-D-glutamyl-meso-2,6-diaminopimeloyl-D-alanyl-D-alanine + UDP-N-acetyl-alpha-D-glucosamine <=> Undecaprenyl-diphospho-N-acetylmuramoyl-(N-acetylglucosamine)-L-alanyl-D-glutamyl-meso-2,6-diaminopimeloyl-D-alanyl-D-alanine + UDP (R05032, EC 2.4.1.227). Catalysed by UDP-N-acetylglucosamine--N-acetylmuramyl-(pentapeptide) pyrophosphoryl-undecaprenol N-acetylglucosamine transferase: murG.
  UDP-N-acetyl-3-(1-carboxyvinyl)-D-glucosamine => UDP-N-acetylmuramate. UDP-N-acetylmuramate + NADP+ <=> UDP-N-acetyl-3-(1-carboxyvinyl)-D-glucosamine + NADPH + H+ (R03192, EC 1.3.1.98). Catalysed by UDP-N-acetylmuramate dehydrogenase: murB.
  D-Alanine <=> D-Alanyl-D-alanine. ATP + 2 D-Alanine <=> ADP + Orthophosphate + D-Alanyl-D-alanine (R01150, EC 6.3.2.4). Catalysed by D-alanine-D-alanine ligase: LU276_07540.
  trans,trans-Farnesyl diphosphate => di-trans,poly-cis-Undecaprenyl diphosphate. trans,trans-Farnesyl diphosphate + 8 Isopentenyl diphosphate <=> di-trans,poly-cis-Undecaprenyl diphosphate + 8 Diphosphate (R06447, EC 2.5.1.31). Catalysed by undecaprenyl diphosphate synthase: uppS (LU276_05545).
  di-trans,poly-cis-Undecaprenyl diphosphate => di-trans,poly-cis-Undecaprenyl phosphate. di-trans,poly-cis-Undecaprenyl diphosphate + H2O <=> di-trans,poly-cis-Undecaprenyl phosphate + Orthophosphate (R05627, EC 3.6.1.27). Catalysed by undecaprenyl-diphosphatase: LU276_05450.

Other genes on the map:
  mtgA (LU276_06110): monofunctional biosynthetic peptidoglycan transglycosylase [K03814; EC 2.4.99.28]
  LU276_02215: PBP1A family penicillin-binding protein [K05366; EC 2.4.99.28, 3.4.16.4]
  mrcB (LU276_06845): penicillin-binding protein 1B [K05365; EC 2.4.99.28, 3.4.16.4]
  LU276_08790: penicillin-binding protein 2 [K03587; EC 3.4.16.4]
  dacB (LU276_05470): D-alanyl-D-alanine carboxypeptidase/D-alanyl-D-alanine-endopeptidase [K07259; EC 3.4.16.4, 3.4.21.-]
  LU276_03600: M15 family metallopeptidase [K07260; EC 3.4.17.14]
